Polypeptide chain elongation in Mobiluncus mulieris ATCC 35239

Class: Protein biosynthesis. Proteins placed by automatic annotation (unreviewed entries).

Other members. Genes: efp (HMPREF0580_1528, E0QRL3)
